MapMan bin: Protein homeostasis > ubiquitin-proteasome system > ubiquitin-fold protein conjugation > ubiquitin conjugation (ubiquitylation) > ubiquitin-ligase E3 activities > RING-domain E3 ligase activities > E3 ubiquitin ligase (DA2)
Species: Spirodela polyrhiza
Database: MapMan bin assignment (MapMan store resource 545)
Identifier: 19.2.2.1.4.3.6
Parent bin: Protein homeostasis > ubiquitin-proteasome system > ubiquitin-fold protein conjugation > ubiquitin conjugation (ubiquitylation) > ubiquitin-ligase E3 activities > RING-domain E3 ligase activities

Genes assigned to this bin (3):
- spipo12g0051000
- spipo18g0025400
- spipo19g0010000
